4-aminobutanoate degradation in Salmo trutta

Class: Amino-acid degradation. Proteins placed by automatic annotation (unreviewed entries).

Member: succinate-semialdehyde dehydrogenase (NAD(+)) (EC 1.2.1.24); succinate-semialdehyde dehydrogenase [NAD(P)(+)] (EC 1.2.1.16). Genes: ALDH5A1 (A0A673X9L6)
  succinate semialdehyde + NAD(+) + H2O = succinate + NADH + 2 H(+) [RHEA:13217]
